Pathway: RNA polymerase - Edwardsiella anguillarum
KEGG pathway ete03020
Organism: Edwardsiella anguillarum (Prokaryotes > Bacteria > Enterobacteria > Edwardsiella)
Projected from a reference pathway through KEGG orthologs, so not all of it need apply to this organism.
Class: Genetic Information Processing > Transcription

Genes
- rpoB (ETEE_1934): DNA-directed RNA polymerase beta subunit [K03043; EC 2.7.7.6]
- rpoC (ETEE_1935): DNA-directed RNA polymerase beta' subunit [K03046; EC 2.7.7.6]
- rpoA (ETEE_1434): DNA-directed RNA polymerase alpha subunit [K03040; EC 2.7.7.6]
- rpoZ (ETEE_1815): DNA-directed RNA polymerase omega subunit [K03060; EC 2.7.7.6]
